MapMan bin: Phytohormone action > signalling peptides > CRP (cysteine-rich-peptide) category > EPF/EPFL-peptide activity
Species: Triticum aestivum
Database: MapMan bin assignment (PLAZA 5.0)
Identifier: 11.10.2.3
Parent bin: Phytohormone action > signalling peptides > CRP (cysteine-rich-peptide) category
Child terms with annotated genes: Phytohormone action > signalling peptides > CRP (cysteine-rich-peptide) category > EPF/EPFL-peptide activity > EPF/EPFL-precursor polypeptide (35); Phytohormone action > signalling peptides > CRP (cysteine-rich-peptide) category > EPF/EPFL-peptide activity > ERF-peptide receptor (ER) (9); Phytohormone action > signalling peptides > CRP (cysteine-rich-peptide) category > EPF/EPFL-peptide activity > EPF-peptide receptor (TMM) (3)

Phytohormone action > signalling peptides > CRP (cysteine-rich-peptide) category > EPF/EPFL-peptide activity > EPF/EPFL-precursor polypeptide (35):
- LOC123041481 (protein EPIDERMAL PATTERNING FACTOR 2)
- LOC123042514 (uncharacterized LOC123042514)
- LOC123049258 (EPIDERMAL PATTERNING FACTOR-like protein 2)
- LOC123050449 (protein EPIDERMAL PATTERNING FACTOR 2)
- LOC123053517 (protein EPIDERMAL PATTERNING FACTOR 2-like)
- LOC123063040 (EPIDERMAL PATTERNING FACTOR-like protein 9)
- LOC123071240 (EPIDERMAL PATTERNING FACTOR-like protein 6)
- LOC123071937 (EPIDERMAL PATTERNING FACTOR-like protein 9)
- LOC123079595 (EPIDERMAL PATTERNING FACTOR-like protein 4)
- LOC123080250 (EPIDERMAL PATTERNING FACTOR-like protein 9)
- LOC123081604 (EPIDERMAL PATTERNING FACTOR-like protein 4)
- LOC123082452 (EPIDERMAL PATTERNING FACTOR-like protein 2)
- LOC123087017 (EPIDERMAL PATTERNING FACTOR-like protein 2)
- LOC123090942 (EPIDERMAL PATTERNING FACTOR-like protein 2)
- LOC123094151 (uncharacterized LOC123094151)
- LOC123094230 (EPIDERMAL PATTERNING FACTOR-like protein 2)
- LOC123095217 (EPIDERMAL PATTERNING FACTOR-like protein 5)
- LOC123095973 (EPIDERMAL PATTERNING FACTOR-like protein 2)
- LOC123099364 (EPIDERMAL PATTERNING FACTOR-like protein 2)
- LOC123100262 (EPIDERMAL PATTERNING FACTOR-like protein 4)
- LOC123106334 (EPIDERMAL PATTERNING FACTOR-like protein 1)
- LOC123124103 (EPIDERMAL PATTERNING FACTOR-like protein 2)
- LOC123131010 (EPIDERMAL PATTERNING FACTOR-like protein 1)
- LOC123141839 (EPIDERMAL PATTERNING FACTOR-like protein 1)
- LOC123154641 (uncharacterized LOC123154641)
- LOC123156002 (uncharacterized LOC123156002)
- LOC123163639 (uncharacterized LOC123163639)
- LOC123171064 (uncharacterized LOC123171064)
- LOC123185377 (EPIDERMAL PATTERNING FACTOR-like protein 2)
- LOC123185563 (protein EPIDERMAL PATTERNING FACTOR 2-like)
- LOC123186415 (uncharacterized LOC123186415)
- TraesCS3A03G0827400
- TraesCS3B03G0287700
- TraesCS3D03G0222400
- TraesCS6B03G0979400

Phytohormone action > signalling peptides > CRP (cysteine-rich-peptide) category > EPF/EPFL-peptide activity > ERF-peptide receptor (ER) (9):
LOC123128607, LOC123138480, LOC123155827, LOC123163802, LOC123145730, LOC123088202, LOC123164349, LOC123147835, LOC123149012

Phytohormone action > signalling peptides > CRP (cysteine-rich-peptide) category > EPF/EPFL-peptide activity > EPF-peptide receptor (TMM) (3):
LOC123045946, LOC123053811, LOC123189683
